# Novobiocin biosynthesis - Avibacterium volantium
KEGG pathway avt00401
Organism: Avibacterium volantium (Prokaryotes > Bacteria > other Gammaproteobacteria > Avibacterium)
The steps and any description are KEGG's general ones. This genome's genes are matched to them by orthology.
Class: Metabolism > Biosynthesis of other secondary metabolites

Reactions
L-Tyrosine <=> 3-(4-Hydroxyphenyl)pyruvate. L-Tyrosine + 2-Oxoglutarate <=> 3-(4-Hydroxyphenyl)pyruvate + L-Glutamate (R00734, EC 2.6.1.1, 2.6.1.9). Catalysed by aspartate aminotransferase: aspC (NCTC3438_01190); histidinol-phosphate aminotransferase: hisC_1 (NCTC3438_00572), hisC_2 (NCTC3438_00684), hisC2 (NCTC3438_01887).
Prephenate => 3-(4-Hydroxyphenyl)pyruvate. Prephenate + NAD+ <=> 3-(4-Hydroxyphenyl)pyruvate + CO2 + NADH + H+ (R01728, EC 1.3.1.12). Catalysed by chorismate mutase / prephenate dehydrogenase: tyrA (NCTC3438_01407).
